L-arginine biosynthesis in Oceanobacillus iheyensis HTE831

Class: Amino-acid biosynthesis. Proteins placed by automatic annotation (unreviewed entries).

Sub-pathway: carbamoyl phosphate from bicarbonate
Step 1 of 1: carbamoyl-phosphate synthase (glutamine-hydrolyzing) (EC 6.3.5.5). Genes: carA (Q8CUM8)
  hydrogencarbonate + L-glutamine + 2 ATP + H2O = carbamoyl phosphate + L-glutamate + 2 ADP + phosphate + 2 H(+) [RHEA:18633]
  L-glutamine + H2O = L-glutamate + NH4(+) [RHEA:15889]
Step 1 of 1: carbamoyl-phosphate synthase (glutamine-hydrolyzing) (EC 6.3.5.5); carbamoyl-phosphate synthase (ammonia) (EC 6.3.4.16). Genes: carB (Q8CUM7), pyrAB (Q8CXH7)
  hydrogencarbonate + L-glutamine + 2 ATP + H2O = carbamoyl phosphate + L-glutamate + 2 ADP + phosphate + 2 H(+) [RHEA:18633]
  hydrogencarbonate + NH4(+) + 2 ATP = carbamoyl phosphate + 2 ADP + phosphate + 2 H(+) [RHEA:18029]
